MapMan bin: Protein biosynthesis > ribosome biogenesis > small ribosomal subunit (SSU) > SSU proteome > component RPS13
Species: Brassica rapa
Database: MapMan bin assignment (PLAZA 5.0)
Identifier: 17.1.3.1.14
Parent bin: Protein biosynthesis > ribosome biogenesis > small ribosomal subunit (SSU) > SSU proteome

Genes assigned to this bin (5):
BraA05t19502Z, BraA07t30163Z, BraA04t18837Z, BraA05t19506Z, BraA04t15863Z
